Brucella intermedia TSBOI
=========================

Carbohydrate-active enzymes of this genome, by CAZy family (locus or protein name [GenBank protein]).
Taxonomy ID: 94625
Lineage: cellular organisms; Bacteria; Pseudomonadati; Pseudomonadota; Alphaproteobacteria; Hyphomicrobiales; Brucellaceae; Brucella/Ochrobactrum group; Brucella
Glycoside Hydrolases (GH) in 25 proteins; GlycosylTransferases (GT) in 48 proteins; Carbohydrate Esterases (CE) in 3 proteins; Carbohydrate-Binding Modules (CBM) in 2 proteins

GH2
  QBQ48_08860 [WGJ06001.1]
GH3
  QBQ48_05175 (NagZ) [WGJ07652.1]
GH19
  QBQ48_17130 (fragment) [WGJ09657.1]
GH23
  QBQ48_08385 [WGJ05913.1]
  QBQ48_07985 [WGJ05839.1]
  QBQ48_03330 [WGJ07305.1]
  QBQ48_00365 [WGJ06762.1]
GH25
  QBQ48_08020 [WGJ05845.1]
  QBQ48_14565 [WGJ09186.1]
GH26
  QBQ48_18780 [WGJ08286.1]
GH102
  QBQ48_11850 [WGJ06538.1]
GH103
  QBQ48_08025 [WGJ05846.1]
  QBQ48_18405 [WGJ08214.1]
  QBQ48_10720 [WGJ06335.1]
  QBQ48_00115 [WGJ06715.1]
GH108
  QBQ48_05070 [WGJ07631.1]
GH140
  QBQ48_14070 [WGJ09681.1]
GH148
  QBQ48_01560 [WGJ06985.1]
  QBQ48_01625 [WGJ06996.1]
GHnc
  QBQ48_06830 [WGJ05625.1]
  QBQ48_21260 [WGJ08718.1]
  QBQ48_04525 [WGJ07529.1]
  QBQ48_18010 [WGJ08138.1]
GT2
  QBQ48_08075 [WGJ05856.1]
  QBQ48_14290 [WGJ09135.1]
  QBQ48_14050 [WGJ09088.1]
  QBQ48_14035 [WGJ09085.1]
  QBQ48_02895 [WGJ07228.1]
  QBQ48_05445 [WGJ07698.1]
  QBQ48_01535 [WGJ06980.1]
  QBQ48_19215 [WGJ08370.1]
  QBQ48_18220 [WGJ08178.1]
  QBQ48_02865 [WGJ07226.1]
  QBQ48_01555 [WGJ06984.1]
  QBQ48_02810 [WGJ07219.1]
  QBQ48_18795 [WGJ08289.1]
GT2+GT4
  QBQ48_14325 [WGJ09142.1]
GT4
  QBQ48_08325 [WGJ05903.1]
  QBQ48_14005 [WGJ09079.1]
  QBQ48_14265 [WGJ09130.1]
  QBQ48_14010 [WGJ09080.1]
  QBQ48_14315 [WGJ09140.1]
  QBQ48_14280 [WGJ09133.1]
  QBQ48_14015 [WGJ09081.1]
  QBQ48_14060 [WGJ09090.1]
  QBQ48_01600 [WGJ06991.1]
  QBQ48_04020 [WGJ07433.1]
  QBQ48_06235 [WGJ07840.1]
  QBQ48_01595 [WGJ07874.1]
GT19
  QBQ48_06555 (LpxB) [WGJ05573.1]
GT20
  QBQ48_02935 (OtsA) [WGJ07236.1]
GT25
  QBQ48_01730 [WGJ07016.1]
  QBQ48_02690 [WGJ07197.1]
GT26
  QBQ48_18230 [WGJ08180.1]
GT28
  QBQ48_07920 (MurG) [WGJ05828.1]
GT30
  QBQ48_13340 (WaaA) [WGJ08954.1]
GT51
  QBQ48_09015 [WGJ06031.1]
  QBQ48_14350 (PbpC) [WGJ09147.1]
  QBQ48_05365 [WGJ07682.1]
  QBQ48_00650 [WGJ07868.1]
  QBQ48_10465 (MtgA) [WGJ07960.1]
  QBQ48_03115 [WGJ07268.1]
GT84+GH189+GH94
  QBQ48_00610 [WGJ06807.1]
GT102+GT103
  QBQ48_02855 [WGJ07224.1]
GT119
  QBQ48_07925 (FtsW) [WGJ05829.1]
GT121
  QBQ48_02695 [WGJ07198.1]
GTnc
  QBQ48_14270 [WGJ09131.1]
  QBQ48_01720 [WGJ07014.1]
  QBQ48_02195 [WGJ07107.1]
CE4
  QBQ48_01905 (PuuE) [WGJ07051.1]
CE9
  QBQ48_08950 (NagA) [WGJ06019.1]
CE11
  QBQ48_07885 (LpxC) [WGJ05821.1]
CBM50
  QBQ48_05220 (DipM) [WGJ07661.1]
  QBQ48_02430 [WGJ07151.1]